A KEGG organism pathway
Organism: Arcobacter iocasae (Prokaryotes > Bacteria > Campylobacterota > Arcobacter)
Projected from a reference pathway through KEGG orthologs, so not all of it need apply to this organism.
Only part of this genome's gene assignments is listed here.

## Reactions
- 4-Hydroxy-2-oxopentanoate => Pyruvate + Acetaldehyde. Acetaldehyde + Pyruvate <=> 4-Hydroxy-2-oxopentanoate (R00750, EC 4.1.3.39). Catalysed by 4-hydroxy 2-oxovalerate aldolase: LXN10_11290.

Name of this pathway: Xylene degradation - Arcobacter iocasae
KEGG pathway aie00622
Class: Metabolism > Xenobiotics biodegradation and metabolism
